Organism: Intrasporangium oryzae NRRL B-24470. Proteins placed by automatic annotation (unreviewed entries).

Member: tRNA (guanine(46)-N(7))-methyltransferase (EC 2.1.1.33). Genes: trmB (N865_15505, W9G376)
  guanosine(46) in tRNA + S-adenosyl-L-methionine = N(7)-methylguanosine(46) in tRNA + S-adenosyl-L-homocysteine [RHEA:42708]

Pathway: N(7)-methylguanine-tRNA biosynthesis (trna modification) in Intrasporangium oryzae NRRL B-24470.
